Galactose metabolism in Parvularcula bermudensis HTCC2503

Class: Carbohydrate metabolism. Proteins placed by automatic annotation (unreviewed entries).

Member: UDP-glucose 4-epimerase (EC 5.1.3.2). Genes: PB2503_07192 (E0TEC9), PB2503_07764 (E0TGI9), PB2503_06207 (E0THL1)
  UDP-alpha-D-glucose = UDP-alpha-D-galactose [RHEA:22168]
